# Lipid metabolism > lipid trafficking

Organism: Lupinus albus
Source: MapMan bin assignment (PLAZA 5.0)

Lipid metabolism > lipid trafficking > endoplasmic reticulum-plasma membrane lipid transfer (11):
- Lalb_Chr19g0139151
- Lalb_Chr03g0025141
- Lalb_Chr03g0042301
- Lalb_Chr01g0003621
- Lalb_Chr23g0265031
- Lalb_Chr03g0026561
- Lalb_Chr02g0142251
- Lalb_Chr01g0008601
- Lalb_Chr06g0162421
- Lalb_Chr24g0394081
- Lalb_Chr21g0306141

Lipid metabolism > lipid trafficking > endoplasmic reticulum-plastid lipid transfer (44):
- Lalb_Chr01g0013481
- Lalb_Chr01g0023821
- Lalb_Chr03g0024441
- Lalb_Chr03g0031891
- Lalb_Chr03g0032331
- Lalb_Chr03g0038371
- Lalb_Chr04g0249531
- Lalb_Chr05g0230131
- Lalb_Chr06g0175991
- Lalb_Chr07g0195181
- Lalb_Chr07g0195721
- Lalb_Chr08g0233471
- Lalb_Chr08g0235461
- Lalb_Chr08g0245481
- Lalb_Chr09g0326651
- Lalb_Chr10g0094611
- Lalb_Chr10g0099581
- Lalb_Chr10g0101731
- Lalb_Chr11g0065891
- Lalb_Chr12g0197511
- Lalb_Chr12g0205911
- Lalb_Chr12g0209371
- Lalb_Chr13g0302511
- Lalb_Chr14g0367081
- Lalb_Chr14g0372691
- Lalb_Chr14g0372701
- Lalb_Chr15g0079341
- Lalb_Chr17g0341791
- Lalb_Chr17g0347631
- Lalb_Chr18g0048231
- Lalb_Chr18g0048251
- Lalb_Chr18g0052121
- Lalb_Chr19g0126741
- Lalb_Chr19g0132501
- Lalb_Chr19g0132511
- Lalb_Chr19g0133171
- Lalb_Chr20g0108431
- Lalb_Chr22g0351911
- Lalb_Chr23g0267411
- Lalb_Chr24g0396011
- Lalb_Chr24g0396501
- Lalb_Chr24g0399971
- Lalb_Chr25g0281021
- Lalb_Chr25g0284371

Lipid metabolism > lipid trafficking > fatty acid export protein (FAX) (4):
- Lalb_Chr04g0248511
- Lalb_Chr19g0123941
- Lalb_Chr01g0017241
- Lalb_Chr03g0043881

Lipid metabolism > lipid trafficking > peroxisomal fatty acid transporter (PXA1) (4):
- Lalb_Chr08g0231091
- Lalb_Chr11g0075361
- Lalb_Chr08g0231101
- Lalb_Chr23g0277341

Lipid metabolism > lipid trafficking > fatty acid transporter (ABCA) (1):
Lalb_Chr08g0235871

Identifier: 5.8
Parent bin: Lipid metabolism
Child terms with annotated genes: Lipid metabolism > lipid trafficking > endoplasmic reticulum-plasma membrane lipid transfer (11); Lipid metabolism > lipid trafficking > endoplasmic reticulum-plastid lipid transfer (44); Lipid metabolism > lipid trafficking > fatty acid export protein (FAX) (4); Lipid metabolism > lipid trafficking > peroxisomal fatty acid transporter (PXA1) (4); Lipid metabolism > lipid trafficking > fatty acid transporter (ABCA) (1)
